DUMP biosynthesis in Vibrio rumoiensis 1S-45

Class: Pyrimidine metabolism. Proteins placed by automatic annotation (unreviewed entries).

Sub-pathway: dUMP from dCTP (dUTP route)
Step 1 of 2: dCTP deaminase (EC 3.5.4.13). Genes: dcd (A1QC_00820, A0A1E5E3T3)
  dCTP + H2O + H(+) = dUTP + NH4(+) [RHEA:22680]
Step 2 of 2: dUTP diphosphatase (EC 3.6.1.23). Genes: dut (A1QC_04270, A0A1E5E624)
  dUTP + H2O = dUMP + diphosphate + H(+) [RHEA:10248]
